Protein homeostasis > proteolysis > metallopeptidase activities > M8-class metalloprotease (Leishmanolysin)
Chlamydomonas reinhardtii, MapMan bin assignment (PLAZA 5.0)

Identifier: 19.4.5.2
Parent bin: Protein homeostasis > proteolysis > metallopeptidase activities

Genes assigned to this bin (1):
- CHLRE_01g001400v5 (uncharacterized protein)
